Organism: Varroa destructor. Proteins placed by automatic annotation (unreviewed entries).

Member: UDP-glucose--hexose-1-phosphate uridylyltransferase (EC 2.7.7.12). Genes: LOC111245552 (A0A7M7JBY7)
  alpha-D-galactose 1-phosphate + UDP-alpha-D-glucose = alpha-D-glucose 1-phosphate + UDP-alpha-D-galactose [RHEA:13989]
Member: UDP-glucose 4-epimerase (EC 5.1.3.2); UDP-N-acetylglucosamine 4-epimerase (EC 5.1.3.7). Genes: LOC111246271 (A0A7M7JG77), LOC111249829 (A0A7M7K9J4)
  UDP-alpha-D-glucose = UDP-alpha-D-galactose [RHEA:22168]
  UDP-N-acetyl-alpha-D-glucosamine = UDP-N-acetyl-alpha-D-galactosamine [RHEA:20517]
Member: aldose 1-epimerase (EC 5.1.3.3). Genes: LOC111253777 (A0A7M7KQZ8)
  alpha-D-galactose = beta-D-galactose [RHEA:28675]

Pathway: galactose metabolism (carbohydrate metabolism) in Varroa destructor.
